A KEGG organism pathway
Organism: Nocardia huaxiensis (Prokaryotes > Bacteria > Actinomycetota > Nocardia)
Genes are placed on KEGG's reference pathway by orthology. The organism may not use every step.

Genes:
- H0264_33000: D-alanine--D-alanine ligase [K01921; EC 6.3.2.4]
- H0264_06395: alanine racemase [K01775; EC 5.1.1.1]
- H0264_16515: UDP-N-acetylmuramoyl-tripeptide--D-alanyl-D-alanine ligase [K01929; EC 6.3.2.10]
- H0264_16520: phospho-N-acetylmuramoyl-pentapeptide-transferase [K01000; EC 2.7.8.13]
- H0264_34305: phospho-N-acetylmuramoyl-pentapeptide-transferase [K01000; EC 2.7.8.13]
- H0264_13600: UDP-N-acetylglucosamine--N-acetylmuramyl-(pentapeptide) pyrophosphoryl-undecaprenol N-acetylglucosamine transferase [K02563; EC 2.4.1.227]
- H0264_20435: M15 family metallopeptidase [K07260; EC 3.4.17.14]
- H0264_19140: endonuclease/exonuclease/phosphatase family protein [K18353]

Name of this pathway: Vancomycin resistance - Nocardia huaxiensis
KEGG pathway nhu01502
Class: Human Diseases > Drug resistance: antimicrobial
